Pentose phosphate pathway in Streptomyces griseus subsp. griseus NBRC 13350

Class: Carbohydrate degradation. Proteins placed by automatic annotation (unreviewed entries).

Sub-pathway: D-glyceraldehyde 3-phosphate and beta-D-fructose 6-phosphate from D-ribose 5-phosphate and D-xylulose 5-phosphate (non-oxidative stage)
Step 2 of 3: transaldolase (EC 2.2.1.2). Genes: tal (SGR_5587, B1W106)
  D-sedoheptulose 7-phosphate + D-glyceraldehyde 3-phosphate = D-erythrose 4-phosphate + beta-D-fructose 6-phosphate [RHEA:17053]

Sub-pathway: D-ribulose 5-phosphate from D-glucose 6-phosphate (oxidative stage)
Step 1 of 3: glucose-6-phosphate dehydrogenase (NADP(+)) (EC 1.1.1.49); glucose-6-phosphate dehydrogenase [NAD(P)(+)] (EC 1.1.1.363). Genes: zwf (SGR_5586, B1W105)
  D-glucose 6-phosphate + NADP(+) = 6-phospho-D-glucono-1,5-lactone + NADPH + H(+) [RHEA:15841]
Step 2 of 3: 6-phosphogluconolactonase (EC 3.1.1.31). Genes: pgl (SGR_5584, B1W103)
  6-phospho-D-glucono-1,5-lactone + H2O = 6-phospho-D-gluconate + H(+) [RHEA:12556]
Step 3 of 3: phosphogluconate dehydrogenase (NADP(+)-dependent, decarboxylating) (EC 1.1.1.44). Genes: SGR_769 (B1VSP4)
  6-phospho-D-gluconate + NADP(+) = D-ribulose 5-phosphate + CO2 + NADPH [RHEA:10116]
